Organism: Panicum virgatum
Source: PlantRegMap (part 7 of 12)

Genes with the motif in their promoter, continued:
Pavir.5NG231600 Pavir.5NG232400 Pavir.5NG232500 Pavir.5NG232800 Pavir.5NG234000 Pavir.5NG235600 Pavir.5NG235900 Pavir.5NG237400 Pavir.5NG237500 Pavir.5NG238400 Pavir.5NG239100 Pavir.5NG239400 Pavir.5NG240200 Pavir.5NG240300 Pavir.5NG240400 Pavir.5NG240900 Pavir.5NG241600 Pavir.5NG242100 Pavir.5NG242200 Pavir.5NG242800 Pavir.5NG243000 Pavir.5NG243100 Pavir.5NG243600 Pavir.5NG244800 Pavir.5NG245100
Pavir.5NG245800 Pavir.5NG245900 Pavir.5NG246200 Pavir.5NG246300 Pavir.5NG246400 Pavir.5NG246500 Pavir.5NG247400 Pavir.5NG247900 Pavir.5NG248700 Pavir.5NG248800 Pavir.5NG250300 Pavir.5NG250700 Pavir.5NG252400 Pavir.5NG252700 Pavir.5NG254200 Pavir.5NG254300 Pavir.5NG254600 Pavir.5NG254700 Pavir.5NG255100 Pavir.5NG255800 Pavir.5NG256000 Pavir.5NG256200 Pavir.5NG256300 Pavir.5NG256800 Pavir.5NG257000
Pavir.5NG258400 Pavir.5NG258900 Pavir.5NG259200 Pavir.5NG259300 Pavir.5NG259400 Pavir.5NG261300 Pavir.5NG261500 Pavir.5NG261900 Pavir.5NG262100 Pavir.5NG262500 Pavir.5NG263300 Pavir.5NG263400 Pavir.5NG264400 Pavir.5NG264700 Pavir.5NG265500 Pavir.5NG266700 Pavir.5NG266800 Pavir.5NG267300 Pavir.5NG267500 Pavir.5NG267900 Pavir.5NG268100 Pavir.5NG268200 Pavir.5NG268800 Pavir.5NG269100 Pavir.5NG269900
Pavir.5NG270000 Pavir.5NG271000 Pavir.5NG271100 Pavir.5NG271600 Pavir.5NG271700 Pavir.5NG274100 Pavir.5NG274900 Pavir.5NG275200 Pavir.5NG275400 Pavir.5NG275500 Pavir.5NG276900 Pavir.5NG277100 Pavir.5NG277500 Pavir.5NG278100 Pavir.5NG280500 Pavir.5NG281600 Pavir.5NG282300 Pavir.5NG282400 Pavir.5NG282600 Pavir.5NG283100 Pavir.5NG283800 Pavir.5NG284400 Pavir.5NG284800 Pavir.5NG284900 Pavir.5NG285000
Pavir.5NG285200 Pavir.5NG285300 Pavir.5NG285600 Pavir.5NG286100 Pavir.5NG286800 Pavir.5NG288000 Pavir.5NG288400 Pavir.5NG288600 Pavir.5NG288800 Pavir.5NG289500 Pavir.5NG289900 Pavir.5NG291200 Pavir.5NG291600 Pavir.5NG293000 Pavir.5NG293600 Pavir.5NG293700 Pavir.5NG293800 Pavir.5NG293900 Pavir.5NG294600 Pavir.5NG294700 Pavir.5NG295000 Pavir.5NG295100 Pavir.5NG295700 Pavir.5NG297000 Pavir.5NG297200
Pavir.5NG297700 Pavir.5NG297900 Pavir.5NG298000 Pavir.5NG298600 Pavir.5NG299400 Pavir.5NG299700 Pavir.5NG299800 Pavir.5NG300500 Pavir.5NG300800 Pavir.5NG301500 Pavir.5NG302800 Pavir.5NG303400 Pavir.5NG304300 Pavir.5NG304400 Pavir.5NG304800 Pavir.5NG304900 Pavir.5NG305000 Pavir.5NG305400 Pavir.5NG305500 Pavir.5NG307000 Pavir.5NG307100 Pavir.5NG307200 Pavir.5NG307300 Pavir.5NG307700 Pavir.5NG309200
Pavir.5NG309500 Pavir.5NG310600 Pavir.5NG312200 Pavir.5NG312300 Pavir.5NG312400 Pavir.5NG312800 Pavir.5NG313100 Pavir.5NG314100 Pavir.5NG314400 Pavir.5NG315200 Pavir.5NG315600 Pavir.5NG315700 Pavir.5NG316000 Pavir.5NG316300 Pavir.5NG316400 Pavir.5NG316500 Pavir.5NG317400 Pavir.5NG317900 Pavir.5NG318400 Pavir.5NG318800 Pavir.5NG319600 Pavir.5NG320300 Pavir.5NG320600 Pavir.5NG321300 Pavir.5NG322400
Pavir.5NG322800 Pavir.5NG323400 Pavir.5NG324000 Pavir.5NG325200 Pavir.5NG326000 Pavir.5NG326200 Pavir.5NG326600 Pavir.5NG327200 Pavir.5NG327700 Pavir.5NG328200 Pavir.5NG328300 Pavir.5NG329200 Pavir.5NG329500 Pavir.5NG329600 Pavir.5NG330100 Pavir.5NG331000 Pavir.5NG331200 Pavir.5NG331300 Pavir.5NG331500 Pavir.5NG332100 Pavir.5NG332200 Pavir.5NG332400 Pavir.5NG332500 Pavir.5NG333700 Pavir.5NG335000
Pavir.5NG335400 Pavir.5NG335900 Pavir.5NG337700 Pavir.5NG337900 Pavir.5NG338000 Pavir.5NG339100 Pavir.5NG339900 Pavir.5NG341500 Pavir.5NG341600 Pavir.5NG342500 Pavir.5NG343600 Pavir.5NG344000 Pavir.5NG344300 Pavir.5NG344400 Pavir.5NG344600 Pavir.5NG345800 Pavir.5NG346400 Pavir.5NG346900 Pavir.5NG348000 Pavir.5NG348400 Pavir.5NG349100 Pavir.5NG349200 Pavir.5NG349800 Pavir.5NG350700 Pavir.5NG351600
Pavir.5NG351700 Pavir.5NG352300 Pavir.5NG354400 Pavir.5NG354500 Pavir.5NG354600 Pavir.5NG355400 Pavir.5NG355500 Pavir.5NG355900 Pavir.5NG356300 Pavir.5NG357300 Pavir.5NG357700 Pavir.5NG357900 Pavir.5NG359300 Pavir.5NG359600 Pavir.5NG359700 Pavir.5NG360000 Pavir.5NG360700 Pavir.5NG361700 Pavir.5NG361900 Pavir.5NG363500 Pavir.5NG363600 Pavir.5NG364400 Pavir.5NG364600 Pavir.5NG364700 Pavir.5NG364900
Pavir.5NG366100 Pavir.5NG366900 Pavir.5NG367000 Pavir.5NG367200 Pavir.5NG368400 Pavir.5NG368600 Pavir.5NG368800 Pavir.5NG370300 Pavir.5NG371300 Pavir.5NG371800 Pavir.5NG372300 Pavir.5NG372400 Pavir.5NG372600 Pavir.5NG373500 Pavir.5NG373600 Pavir.5NG373800 Pavir.5NG374300 Pavir.5NG374500 Pavir.5NG374600 Pavir.5NG374800 Pavir.5NG375000 Pavir.5NG375100 Pavir.5NG375600 Pavir.5NG375800 Pavir.5NG376100
Pavir.5NG376500 Pavir.5NG376700 Pavir.5NG376800 Pavir.5NG377100 Pavir.5NG377800 Pavir.5NG378800 Pavir.5NG379000 Pavir.5NG379600 Pavir.5NG379700 Pavir.5NG379800 Pavir.5NG381700 Pavir.5NG381800 Pavir.5NG382000 Pavir.5NG382100 Pavir.5NG383000 Pavir.5NG383100 Pavir.5NG384100 Pavir.5NG384200 Pavir.5NG384400 Pavir.5NG384900 Pavir.5NG385400 Pavir.5NG385500 Pavir.5NG385900 Pavir.5NG386100 Pavir.5NG386200
Pavir.5NG387100 Pavir.5NG387900 Pavir.5NG388400 Pavir.5NG388500 Pavir.5NG388600 Pavir.5NG388700 Pavir.5NG389800 Pavir.5NG390100 Pavir.5NG390300 Pavir.5NG390400 Pavir.5NG390600 Pavir.5NG391500 Pavir.5NG392000 Pavir.5NG392400 Pavir.5NG392600 Pavir.5NG393000 Pavir.5NG393900 Pavir.5NG394300 Pavir.5NG394500 Pavir.5NG394700 Pavir.5NG394800 Pavir.5NG395400 Pavir.5NG395500 Pavir.5NG395700 Pavir.5NG395900
Pavir.5NG396200 Pavir.5NG396500 Pavir.5NG396600 Pavir.5NG396800 Pavir.5NG397200 Pavir.5NG397600 Pavir.5NG398500 Pavir.5NG399600 Pavir.5NG399700 Pavir.5NG403000 Pavir.5NG403800 Pavir.5NG404300 Pavir.5NG404500 Pavir.5NG404700 Pavir.5NG404900 Pavir.5NG405100 Pavir.5NG405600 Pavir.5NG406700 Pavir.5NG407000 Pavir.5NG407500 Pavir.5NG408400 Pavir.5NG409000 Pavir.5NG409300 Pavir.5NG409400 Pavir.5NG409900
Pavir.5NG410300 Pavir.5NG411100 Pavir.5NG412100 Pavir.5NG413300 Pavir.5NG414200 Pavir.5NG414600 Pavir.5NG415100 Pavir.5NG416000 Pavir.5NG416300 Pavir.5NG416900 Pavir.5NG417400 Pavir.5NG417600 Pavir.5NG417700 Pavir.5NG418200 Pavir.5NG418300 Pavir.5NG418600 Pavir.5NG418700 Pavir.5NG420600 Pavir.5NG420700 Pavir.5NG421000 Pavir.5NG421200 Pavir.5NG422400 Pavir.5NG423200 Pavir.5NG423300 Pavir.5NG424000
Pavir.5NG424900 Pavir.5NG425900 Pavir.5NG426500 Pavir.5NG426900 Pavir.5NG427000 Pavir.5NG427700 Pavir.5NG427800 Pavir.5NG427900 Pavir.5NG428600 Pavir.5NG430400 Pavir.5NG431900 Pavir.5NG432100 Pavir.5NG432500 Pavir.5NG432600 Pavir.5NG433000 Pavir.5NG433300 Pavir.5NG433800 Pavir.5NG433900 Pavir.5NG434300 Pavir.5NG435200 Pavir.5NG435600 Pavir.5NG435700 Pavir.5NG435800 Pavir.5NG436300 Pavir.5NG436600
Pavir.5NG436700 Pavir.5NG437000 Pavir.5NG437400 Pavir.5NG438800 Pavir.5NG439100 Pavir.5NG439800 Pavir.5NG441100 Pavir.5NG441200 Pavir.5NG441500 Pavir.5NG441800 Pavir.5NG441900 Pavir.5NG442600 Pavir.5NG443300 Pavir.5NG444100 Pavir.5NG444200 Pavir.5NG444300 Pavir.5NG444700 Pavir.5NG446100 Pavir.5NG447900 Pavir.5NG449200 Pavir.5NG449800 Pavir.5NG450200 Pavir.5NG450800 Pavir.5NG451000 Pavir.5NG451200
Pavir.5NG451600 Pavir.5NG452700 Pavir.5NG453700 Pavir.5NG453900 Pavir.5NG454300 Pavir.5NG454700 Pavir.5NG455000 Pavir.5NG455500 Pavir.5NG455600 Pavir.5NG456400 Pavir.5NG456700 Pavir.5NG456900 Pavir.5NG457000 Pavir.5NG457400 Pavir.5NG457500 Pavir.5NG457600 Pavir.5NG457700 Pavir.5NG457800 Pavir.5NG458100 Pavir.5NG458600 Pavir.5NG459800 Pavir.5NG460100 Pavir.5NG460900 Pavir.5NG463400 Pavir.5NG463600
Pavir.5NG463900 Pavir.5NG464300 Pavir.5NG464400 Pavir.5NG464500 Pavir.5NG465000 Pavir.5NG465200 Pavir.5NG465400 Pavir.5NG466600 Pavir.5NG466700 Pavir.5NG468500 Pavir.5NG469100 Pavir.5NG469200 Pavir.5NG469400 Pavir.5NG469700 Pavir.5NG470400 Pavir.5NG471500 Pavir.5NG473700 Pavir.5NG474300 Pavir.5NG475600 Pavir.5NG475700 Pavir.5NG476000 Pavir.5NG476900 Pavir.5NG477400 Pavir.5NG477900 Pavir.5NG478700
Pavir.5NG478900 Pavir.5NG479100 Pavir.5NG479300 Pavir.5NG479800 Pavir.5NG480100 Pavir.5NG480400 Pavir.5NG481300 Pavir.5NG481600 Pavir.5NG481700 Pavir.5NG482800 Pavir.5NG484000 Pavir.5NG484100 Pavir.5NG484200 Pavir.5NG484700 Pavir.5NG484800 Pavir.5NG486700 Pavir.5NG489200 Pavir.5NG490000 Pavir.5NG490300 Pavir.5NG490700 Pavir.5NG491000 Pavir.5NG492000 Pavir.5NG492100 Pavir.5NG492600 Pavir.5NG493000
Pavir.5NG493700 Pavir.5NG493900 Pavir.5NG494700 Pavir.5NG494800 Pavir.5NG496600 Pavir.5NG497300 Pavir.5NG498700 Pavir.5NG499500 Pavir.5NG500100 Pavir.5NG500200 Pavir.5NG500300 Pavir.5NG501600 Pavir.5NG502100 Pavir.5NG502200 Pavir.5NG503000 Pavir.5NG503900 Pavir.5NG504700 Pavir.5NG504800 Pavir.5NG504900 Pavir.5NG506000 Pavir.5NG507200 Pavir.5NG508400 Pavir.5NG508600 Pavir.5NG508700 Pavir.5NG508800
Pavir.5NG509500 Pavir.5NG510500 Pavir.5NG511200 Pavir.5NG511300 Pavir.5NG512000 Pavir.5NG513000 Pavir.5NG513300 Pavir.5NG514900 Pavir.5NG515800 Pavir.5NG516300 Pavir.5NG516700 Pavir.5NG516800 Pavir.5NG517300 Pavir.5NG517900 Pavir.5NG518000 Pavir.5NG518600 Pavir.5NG519000 Pavir.5NG519500 Pavir.5NG520000 Pavir.5NG520500 Pavir.5NG520700 Pavir.5NG522000 Pavir.5NG522600 Pavir.5NG523700 Pavir.5NG524400
Pavir.5NG524500 Pavir.5NG524700 Pavir.5NG525800 Pavir.5NG526400 Pavir.5NG526500 Pavir.5NG526700 Pavir.5NG527100 Pavir.5NG527400 Pavir.5NG528100 Pavir.5NG528400 Pavir.5NG528800 Pavir.5NG531700 Pavir.5NG531800 Pavir.5NG532700 Pavir.5NG533000 Pavir.5NG533100 Pavir.5NG533200 Pavir.5NG533600 Pavir.5NG533700 Pavir.5NG534300 Pavir.5NG534400 Pavir.5NG534500 Pavir.5NG534600 Pavir.5NG535200 Pavir.5NG535700
Pavir.5NG535800 Pavir.5NG535900 Pavir.5NG536400 Pavir.5NG536600 Pavir.5NG536900 Pavir.5NG537100 Pavir.5NG537400 Pavir.5NG538400 Pavir.5NG538700 Pavir.5NG539000 Pavir.5NG539100 Pavir.5NG539400 Pavir.5NG539600 Pavir.5NG540100 Pavir.5NG540300 Pavir.5NG540600 Pavir.5NG540700 Pavir.5NG540900 Pavir.5NG541000 Pavir.5NG542200 Pavir.5NG542300 Pavir.5NG543000 Pavir.5NG543300 Pavir.5NG543500 Pavir.5NG544300
Pavir.5NG544600 Pavir.5NG545800 Pavir.5NG546300 Pavir.5NG546800 Pavir.5NG546900 Pavir.5NG547500 Pavir.5NG547700 Pavir.5NG548800 Pavir.5NG548900 Pavir.5NG549200 Pavir.5NG549500 Pavir.5NG549800 Pavir.5NG549900 Pavir.5NG550500 Pavir.5NG550900 Pavir.5NG551000 Pavir.5NG551200 Pavir.5NG551300 Pavir.5NG551500 Pavir.5NG551700 Pavir.5NG552000 Pavir.5NG553100 Pavir.5NG553200 Pavir.5NG553600 Pavir.5NG554300
Pavir.5NG554500 Pavir.5NG554900 Pavir.5NG555100 Pavir.5NG555500 Pavir.5NG557700 Pavir.5NG557800 Pavir.5NG558500 Pavir.5NG558800 Pavir.5NG560200 Pavir.5NG560400 Pavir.5NG560500 Pavir.5NG560700 Pavir.5NG560800 Pavir.5NG561100 Pavir.5NG562100 Pavir.5NG562200 Pavir.5NG562300 Pavir.5NG563200 Pavir.5NG563600 Pavir.5NG563900 Pavir.5NG564400 Pavir.5NG564500 Pavir.5NG564900 Pavir.5NG565800 Pavir.5NG566900
Pavir.5NG567800 Pavir.5NG567900 Pavir.5NG568200 Pavir.5NG568500 Pavir.5NG569000 Pavir.5NG570300 Pavir.5NG571000 Pavir.5NG571200 Pavir.5NG571500 Pavir.5NG571600 Pavir.5NG571700 Pavir.5NG572300 Pavir.5NG572700 Pavir.5NG574100 Pavir.5NG574800 Pavir.5NG574900 Pavir.5NG575000 Pavir.5NG575100 Pavir.5NG575400 Pavir.5NG575600 Pavir.5NG575700 Pavir.5NG576200 Pavir.5NG578800 Pavir.5NG579900 Pavir.5NG580800
Pavir.5NG581700 Pavir.5NG582400 Pavir.5NG584100 Pavir.5NG584300 Pavir.5NG584400 Pavir.5NG584500 Pavir.5NG585600 Pavir.5NG586100 Pavir.5NG586300 Pavir.5NG586500 Pavir.5NG586800 Pavir.5NG587500 Pavir.5NG587600 Pavir.5NG587700 Pavir.5NG588200 Pavir.5NG588900 Pavir.5NG590300 Pavir.5NG590400 Pavir.5NG590600 Pavir.5NG590900 Pavir.5NG591000 Pavir.5NG591300 Pavir.5NG591600 Pavir.5NG591700 Pavir.5NG591900
Pavir.5NG592100 Pavir.5NG592700 Pavir.5NG593200 Pavir.5NG593300 Pavir.5NG593500 Pavir.5NG593700 Pavir.5NG593800 Pavir.5NG594400 Pavir.5NG595400 Pavir.5NG595700 Pavir.5NG596400 Pavir.5NG597000 Pavir.5NG597200 Pavir.5NG597500 Pavir.5NG597900 Pavir.5NG598100 Pavir.5NG598200 Pavir.5NG598400 Pavir.5NG598700 Pavir.5NG599100 Pavir.5NG599200 Pavir.5NG599400 Pavir.5NG600500 Pavir.5NG600800 Pavir.5NG601000
Pavir.5NG601300 Pavir.5NG601400 Pavir.5NG601500 Pavir.5NG601800 Pavir.5NG602400 Pavir.5NG602800 Pavir.5NG602900 Pavir.5NG603000 Pavir.5NG603100 Pavir.5NG603400 Pavir.5NG603500 Pavir.5NG603800 Pavir.5NG604300 Pavir.5NG604400 Pavir.5NG604900 Pavir.5NG605000 Pavir.5NG605100 Pavir.5NG605800 Pavir.5NG605900 Pavir.5NG606500 Pavir.5NG606600 Pavir.5NG608000 Pavir.5NG608200 Pavir.5NG608400 Pavir.5NG608600
Pavir.5NG608800 Pavir.5NG609300 Pavir.5NG609900 Pavir.5NG610300 Pavir.5NG610700 Pavir.5NG611200 Pavir.5NG611300 Pavir.5NG611500 Pavir.5NG611700 Pavir.5NG611900 Pavir.5NG612500 Pavir.5NG612700 Pavir.5NG613600 Pavir.5NG614500 Pavir.5NG615300 Pavir.5NG615500 Pavir.5NG615600 Pavir.5NG615700 Pavir.5NG616300 Pavir.5NG617400 Pavir.5NG618200 Pavir.5NG618300 Pavir.5NG618400 Pavir.5NG618800 Pavir.5NG619200
Pavir.5NG620000 Pavir.5NG621200 Pavir.5NG621300 Pavir.5NG621400 Pavir.5NG622100 Pavir.5NG622200 Pavir.5NG624500 Pavir.5NG624700 Pavir.5NG626600 Pavir.5NG626900 Pavir.5NG627000 Pavir.5NG627100 Pavir.5NG627700 Pavir.5NG628000 Pavir.5NG628100 Pavir.5NG628300 Pavir.5NG628700 Pavir.5NG629200 Pavir.5NG629400 Pavir.5NG630400 Pavir.5NG630500 Pavir.5NG630700 Pavir.5NG630800 Pavir.5NG631000 Pavir.5NG631200
Pavir.5NG631300 Pavir.5NG632600 Pavir.5NG632900 Pavir.5NG633500 Pavir.5NG633900 Pavir.5NG634600 Pavir.5NG634700 Pavir.5NG636400 Pavir.5NG637000 Pavir.5NG637500 Pavir.5NG637700 Pavir.5NG637900 Pavir.5NG639200 Pavir.5NG639300 Pavir.5NG640200 Pavir.5NG641200 Pavir.5NG642400 Pavir.5NG642600 Pavir.5NG643300 Pavir.5NG644200 Pavir.5NG644500 Pavir.5NG644900 Pavir.5NG645100 Pavir.5NG645400 Pavir.5NG645800
Pavir.5NG648700 Pavir.5NG649100 Pavir.6KG000800 Pavir.6KG001200 Pavir.6KG001300 Pavir.6KG001400 Pavir.6KG001600 Pavir.6KG002500 Pavir.6KG002600 Pavir.6KG003400 Pavir.6KG004400 Pavir.6KG004600 Pavir.6KG005900 Pavir.6KG006100 Pavir.6KG006800 Pavir.6KG006900 Pavir.6KG007000 Pavir.6KG007700 Pavir.6KG007800 Pavir.6KG010700 Pavir.6KG011500 Pavir.6KG012100 Pavir.6KG012500 Pavir.6KG012700 Pavir.6KG013100
Pavir.6KG013200 Pavir.6KG013300 Pavir.6KG013800 Pavir.6KG014600 Pavir.6KG015900 Pavir.6KG016900 Pavir.6KG017300 Pavir.6KG017400 Pavir.6KG017700 Pavir.6KG018400 Pavir.6KG018600 Pavir.6KG018800 Pavir.6KG019000 Pavir.6KG019200 Pavir.6KG020000 Pavir.6KG020400 Pavir.6KG021100 Pavir.6KG021600 Pavir.6KG022000 Pavir.6KG022100 Pavir.6KG022200 Pavir.6KG022900 Pavir.6KG023200 Pavir.6KG023300 Pavir.6KG023400
Pavir.6KG024400 Pavir.6KG024500 Pavir.6KG024700 Pavir.6KG025300 Pavir.6KG025400 Pavir.6KG025500 Pavir.6KG026700 Pavir.6KG027500 Pavir.6KG028200 Pavir.6KG028300 Pavir.6KG028400 Pavir.6KG028500 Pavir.6KG030400 Pavir.6KG030600 Pavir.6KG030700 Pavir.6KG031700 Pavir.6KG031800 Pavir.6KG032800 Pavir.6KG034300 Pavir.6KG034600 Pavir.6KG034700 Pavir.6KG035300 Pavir.6KG035400 Pavir.6KG036600 Pavir.6KG037300
Pavir.6KG037800 Pavir.6KG038700 Pavir.6KG039200 Pavir.6KG039400 Pavir.6KG039500 Pavir.6KG039600 Pavir.6KG040000 Pavir.6KG040200 Pavir.6KG042100 Pavir.6KG043300 Pavir.6KG043700 Pavir.6KG044000 Pavir.6KG045700 Pavir.6KG046700 Pavir.6KG047200 Pavir.6KG047300 Pavir.6KG047400 Pavir.6KG047600 Pavir.6KG047700 Pavir.6KG048400 Pavir.6KG048800 Pavir.6KG049200 Pavir.6KG049500 Pavir.6KG050000 Pavir.6KG050300
Pavir.6KG050400 Pavir.6KG050600 Pavir.6KG050700 Pavir.6KG050800 Pavir.6KG051000 Pavir.6KG051300 Pavir.6KG051600 Pavir.6KG052100 Pavir.6KG052200 Pavir.6KG052900 Pavir.6KG053000 Pavir.6KG054500 Pavir.6KG054600 Pavir.6KG054800 Pavir.6KG055800 Pavir.6KG056000 Pavir.6KG057600 Pavir.6KG057700 Pavir.6KG058300 Pavir.6KG058400 Pavir.6KG058900 Pavir.6KG059100 Pavir.6KG059300 Pavir.6KG061000 Pavir.6KG061900
Pavir.6KG063900 Pavir.6KG064300 Pavir.6KG064800 Pavir.6KG065800 Pavir.6KG066500 Pavir.6KG067500 Pavir.6KG067700 Pavir.6KG068100 Pavir.6KG069000 Pavir.6KG069200 Pavir.6KG070200 Pavir.6KG070400 Pavir.6KG070800 Pavir.6KG070900 Pavir.6KG071000 Pavir.6KG072100 Pavir.6KG074300 Pavir.6KG074500 Pavir.6KG074600 Pavir.6KG075000 Pavir.6KG075400 Pavir.6KG075500 Pavir.6KG075800 Pavir.6KG075900 Pavir.6KG076200
Pavir.6KG076300 Pavir.6KG078100 Pavir.6KG078200 Pavir.6KG080000 Pavir.6KG080300 Pavir.6KG080900 Pavir.6KG082300 Pavir.6KG084100 Pavir.6KG084200 Pavir.6KG084400 Pavir.6KG086800 Pavir.6KG087000 Pavir.6KG087400 Pavir.6KG088000 Pavir.6KG088500 Pavir.6KG089000 Pavir.6KG089100 Pavir.6KG089900 Pavir.6KG090400 Pavir.6KG090600 Pavir.6KG091100 Pavir.6KG091600 Pavir.6KG092000 Pavir.6KG092800 Pavir.6KG093600
Pavir.6KG094000 Pavir.6KG094900 Pavir.6KG095700 Pavir.6KG095900 Pavir.6KG096900 Pavir.6KG097000 Pavir.6KG097600 Pavir.6KG097700 Pavir.6KG098700 Pavir.6KG099300 Pavir.6KG099800 Pavir.6KG099900 Pavir.6KG100900 Pavir.6KG101000 Pavir.6KG101600 Pavir.6KG101800 Pavir.6KG102100 Pavir.6KG102200 Pavir.6KG102500 Pavir.6KG102800 Pavir.6KG103400 Pavir.6KG103800 Pavir.6KG104000 Pavir.6KG104100 Pavir.6KG104800
Pavir.6KG105200 Pavir.6KG106100 Pavir.6KG106700 Pavir.6KG107700 Pavir.6KG109100 Pavir.6KG109400 Pavir.6KG109800 Pavir.6KG109900 Pavir.6KG110000 Pavir.6KG111100 Pavir.6KG111200 Pavir.6KG111300 Pavir.6KG113400 Pavir.6KG113500 Pavir.6KG116300 Pavir.6KG116900 Pavir.6KG117300 Pavir.6KG117600 Pavir.6KG118000 Pavir.6KG118100 Pavir.6KG118400 Pavir.6KG118700 Pavir.6KG118900 Pavir.6KG119300 Pavir.6KG119600
Pavir.6KG121000 Pavir.6KG121300 Pavir.6KG121400 Pavir.6KG121900 Pavir.6KG123600 Pavir.6KG123800 Pavir.6KG124200 Pavir.6KG124700 Pavir.6KG124900 Pavir.6KG125000 Pavir.6KG125400 Pavir.6KG125800 Pavir.6KG127400 Pavir.6KG127600 Pavir.6KG128800 Pavir.6KG128900 Pavir.6KG129400 Pavir.6KG129900 Pavir.6KG130500 Pavir.6KG131200 Pavir.6KG132100 Pavir.6KG132500 Pavir.6KG133100 Pavir.6KG133500 Pavir.6KG133900
Pavir.6KG134100 Pavir.6KG134200 Pavir.6KG135500 Pavir.6KG136000 Pavir.6KG136200 Pavir.6KG136500 Pavir.6KG136800 Pavir.6KG138100 Pavir.6KG138500 Pavir.6KG138800 Pavir.6KG140100 Pavir.6KG140700 Pavir.6KG141100 Pavir.6KG141800 Pavir.6KG142100 Pavir.6KG142800 Pavir.6KG142900 Pavir.6KG143100 Pavir.6KG143200 Pavir.6KG143300 Pavir.6KG143600 Pavir.6KG144100 Pavir.6KG144900 Pavir.6KG145500 Pavir.6KG146400
Pavir.6KG146600 Pavir.6KG147000 Pavir.6KG147300 Pavir.6KG147500 Pavir.6KG147700 Pavir.6KG148200 Pavir.6KG148600 Pavir.6KG148900 Pavir.6KG149000 Pavir.6KG149200 Pavir.6KG149700 Pavir.6KG149800 Pavir.6KG150500 Pavir.6KG151300 Pavir.6KG151400 Pavir.6KG152800 Pavir.6KG152900 Pavir.6KG153400 Pavir.6KG153600 Pavir.6KG153800 Pavir.6KG154000 Pavir.6KG156000 Pavir.6KG156200 Pavir.6KG157400 Pavir.6KG157700
Pavir.6KG158400 Pavir.6KG158700 Pavir.6KG159900 Pavir.6KG160600 Pavir.6KG160700 Pavir.6KG160900 Pavir.6KG161500 Pavir.6KG162100 Pavir.6KG162400 Pavir.6KG162900 Pavir.6KG163100 Pavir.6KG163800 Pavir.6KG164000 Pavir.6KG164100 Pavir.6KG164200 Pavir.6KG164900 Pavir.6KG165000 Pavir.6KG165400 Pavir.6KG166300 Pavir.6KG166500 Pavir.6KG168900 Pavir.6KG169100 Pavir.6KG169500 Pavir.6KG169900 Pavir.6KG172600
Pavir.6KG173100 Pavir.6KG173200 Pavir.6KG173400 Pavir.6KG173500 Pavir.6KG173800 Pavir.6KG173900 Pavir.6KG175200 Pavir.6KG176100 Pavir.6KG176200 Pavir.6KG176300 Pavir.6KG177600 Pavir.6KG178100 Pavir.6KG179600 Pavir.6KG182300 Pavir.6KG182500 Pavir.6KG182700 Pavir.6KG183000 Pavir.6KG183500 Pavir.6KG183800 Pavir.6KG183900 Pavir.6KG184300 Pavir.6KG184900 Pavir.6KG185000 Pavir.6KG185700 Pavir.6KG185900
Pavir.6KG186800 Pavir.6KG186900 Pavir.6KG187000 Pavir.6KG187100 Pavir.6KG187300 Pavir.6KG187400 Pavir.6KG188200 Pavir.6KG188300 Pavir.6KG188800 Pavir.6KG189400 Pavir.6KG191700 Pavir.6KG191800 Pavir.6KG192700 Pavir.6KG192800 Pavir.6KG193100 Pavir.6KG193400 Pavir.6KG194300 Pavir.6KG196000 Pavir.6KG196400 Pavir.6KG197400 Pavir.6KG197700 Pavir.6KG199100 Pavir.6KG199600 Pavir.6KG200300 Pavir.6KG201400
Pavir.6KG201600 Pavir.6KG202200 Pavir.6KG202300 Pavir.6KG202900 Pavir.6KG203400 Pavir.6KG203800 Pavir.6KG204400 Pavir.6KG204500 Pavir.6KG205100 Pavir.6KG205300 Pavir.6KG205600 Pavir.6KG205800 Pavir.6KG206000 Pavir.6KG206200 Pavir.6KG207000 Pavir.6KG207800 Pavir.6KG207900 Pavir.6KG208600 Pavir.6KG208700 Pavir.6KG209000 Pavir.6KG210400 Pavir.6KG211200 Pavir.6KG211500 Pavir.6KG212100 Pavir.6KG212600
Pavir.6KG212700 Pavir.6KG213000 Pavir.6KG213600 Pavir.6KG213700 Pavir.6KG215400 Pavir.6KG215700 Pavir.6KG217400 Pavir.6KG217500 Pavir.6KG217700 Pavir.6KG219600 Pavir.6KG219800 Pavir.6KG220400 Pavir.6KG220600 Pavir.6KG221800 Pavir.6KG222000 Pavir.6KG222400 Pavir.6KG223900 Pavir.6KG226400 Pavir.6KG227000 Pavir.6KG227400 Pavir.6KG227900 Pavir.6KG228100 Pavir.6KG228500 Pavir.6KG228600 Pavir.6KG228800
Pavir.6KG228900 Pavir.6KG229300 Pavir.6KG229600 Pavir.6KG230400 Pavir.6KG231200 Pavir.6KG231300 Pavir.6KG231900 Pavir.6KG232000 Pavir.6KG232200 Pavir.6KG232300 Pavir.6KG232800 Pavir.6KG233600 Pavir.6KG233700 Pavir.6KG233800 Pavir.6KG235300 Pavir.6KG235600 Pavir.6KG237100 Pavir.6KG238100 Pavir.6KG238300 Pavir.6KG238400 Pavir.6KG238600 Pavir.6KG239700 Pavir.6KG240700 Pavir.6KG241200 Pavir.6KG241900
Pavir.6KG243700 Pavir.6KG244000 Pavir.6KG244400 Pavir.6KG244600 Pavir.6KG245000 Pavir.6KG245800 Pavir.6KG246000 Pavir.6KG246400 Pavir.6KG246600 Pavir.6KG247100 Pavir.6KG248000 Pavir.6KG248300 Pavir.6KG248700 Pavir.6KG248800 Pavir.6KG248900 Pavir.6KG249400 Pavir.6KG249600 Pavir.6KG249800 Pavir.6KG249900 Pavir.6KG250500 Pavir.6KG250600 Pavir.6KG250700 Pavir.6KG251000 Pavir.6KG251400 Pavir.6KG251500
Pavir.6KG252000 Pavir.6KG252500 Pavir.6KG252600 Pavir.6KG252800 Pavir.6KG253300 Pavir.6KG253400 Pavir.6KG253700 Pavir.6KG253800 Pavir.6KG254400 Pavir.6KG254700 Pavir.6KG255000 Pavir.6KG255800 Pavir.6KG256500 Pavir.6KG256900 Pavir.6KG257000 Pavir.6KG257100 Pavir.6KG257400 Pavir.6KG257500 Pavir.6KG258000 Pavir.6KG258700 Pavir.6KG259700 Pavir.6KG260700 Pavir.6KG261500 Pavir.6KG261600 Pavir.6KG262200
Pavir.6KG262600 Pavir.6KG263300 Pavir.6KG263400 Pavir.6KG265100 Pavir.6KG266700 Pavir.6KG267300 Pavir.6KG267500 Pavir.6KG268300 Pavir.6KG268600 Pavir.6KG269000 Pavir.6KG269100 Pavir.6KG269200 Pavir.6KG269700 Pavir.6KG270700 Pavir.6KG270800 Pavir.6KG270900 Pavir.6KG272800 Pavir.6KG272900 Pavir.6KG273300 Pavir.6KG274200 Pavir.6KG276400 Pavir.6KG276700 Pavir.6KG277200 Pavir.6KG277700 Pavir.6KG278800
Pavir.6KG279200 Pavir.6KG279300 Pavir.6KG279600 Pavir.6KG280100 Pavir.6KG280600 Pavir.6KG281000 Pavir.6KG281600 Pavir.6KG281800 Pavir.6KG282300 Pavir.6KG284000 Pavir.6KG284200 Pavir.6KG285400 Pavir.6KG285700 Pavir.6KG286000 Pavir.6KG286500 Pavir.6KG287400 Pavir.6KG287500 Pavir.6KG287700 Pavir.6KG287800 Pavir.6KG288100 Pavir.6KG288900 Pavir.6KG289100 Pavir.6KG290000 Pavir.6KG290400 Pavir.6KG290600
Pavir.6KG290700 Pavir.6KG292600 Pavir.6KG293300 Pavir.6KG293500 Pavir.6KG294800 Pavir.6KG295700 Pavir.6KG296000 Pavir.6KG296600 Pavir.6KG296800 Pavir.6KG296900 Pavir.6KG297000 Pavir.6KG297400 Pavir.6KG297700 Pavir.6KG298000 Pavir.6KG298500 Pavir.6KG298700 Pavir.6KG299000 Pavir.6KG299600 Pavir.6KG300000 Pavir.6KG300300 Pavir.6KG300700 Pavir.6KG301500 Pavir.6KG301800 Pavir.6KG303400 Pavir.6KG304800
Pavir.6KG305000 Pavir.6KG305300 Pavir.6KG305500 Pavir.6KG306000 Pavir.6KG306100 Pavir.6KG306300 Pavir.6KG306600 Pavir.6KG307400 Pavir.6KG307500 Pavir.6KG307700 Pavir.6KG307800 Pavir.6KG308300 Pavir.6KG308400 Pavir.6KG310000 Pavir.6KG310200 Pavir.6KG310900 Pavir.6KG311200 Pavir.6KG311300 Pavir.6KG312000 Pavir.6KG312400 Pavir.6KG313700 Pavir.6KG314100 Pavir.6KG314300 Pavir.6KG314400 Pavir.6KG314500
Pavir.6KG315300 Pavir.6KG316100 Pavir.6KG316200 Pavir.6KG316500 Pavir.6KG316600 Pavir.6KG316700 Pavir.6KG317300 Pavir.6KG318200 Pavir.6KG318300 Pavir.6KG319000 Pavir.6KG319400 Pavir.6KG319700 Pavir.6KG320000 Pavir.6KG320700 Pavir.6KG321300 Pavir.6KG322000 Pavir.6KG322100 Pavir.6KG322200 Pavir.6KG322400 Pavir.6KG322700 Pavir.6KG323100 Pavir.6KG323400 Pavir.6KG323500 Pavir.6KG323600 Pavir.6KG324400
Pavir.6KG324700 Pavir.6KG325000 Pavir.6KG325200 Pavir.6KG325300 Pavir.6KG325800 Pavir.6KG326000 Pavir.6KG326300 Pavir.6KG326500 Pavir.6KG326600 Pavir.6KG326800 Pavir.6KG327800 Pavir.6KG329000 Pavir.6KG331000 Pavir.6KG331500 Pavir.6KG331700 Pavir.6KG332100 Pavir.6KG332200 Pavir.6KG332600 Pavir.6KG333000 Pavir.6KG333300 Pavir.6KG334600 Pavir.6KG334700 Pavir.6KG335500 Pavir.6KG335600 Pavir.6KG335800
Pavir.6KG336100 Pavir.6KG336400 Pavir.6KG336800 Pavir.6KG337300 Pavir.6KG337400 Pavir.6KG337500 Pavir.6KG337800 Pavir.6KG338000 Pavir.6KG338700 Pavir.6KG338900 Pavir.6KG339100 Pavir.6KG341100 Pavir.6KG341200 Pavir.6KG341400 Pavir.6KG341500 Pavir.6KG341700 Pavir.6KG341800 Pavir.6KG342400 Pavir.6KG342500 Pavir.6KG342600 Pavir.6KG342700 Pavir.6KG343300 Pavir.6KG343500 Pavir.6KG343700 Pavir.6KG344000
Pavir.6KG344100 Pavir.6KG344800 Pavir.6KG346000 Pavir.6KG346600 Pavir.6KG347300 Pavir.6KG347900 Pavir.6KG349300 Pavir.6KG349500 Pavir.6KG350300 Pavir.6KG351800 Pavir.6KG352300 Pavir.6KG352600 Pavir.6KG353100 Pavir.6KG353200 Pavir.6KG354200 Pavir.6KG354500 Pavir.6KG354900 Pavir.6KG355000 Pavir.6KG355600 Pavir.6KG357900 Pavir.6KG358100 Pavir.6KG358200 Pavir.6KG358700 Pavir.6KG359100 Pavir.6KG360000
Pavir.6KG360400 Pavir.6KG360500 Pavir.6KG360800 Pavir.6KG360900 Pavir.6KG361000 Pavir.6KG361700 Pavir.6KG362000 Pavir.6KG362100 Pavir.6KG362400 Pavir.6KG362500 Pavir.6KG363000 Pavir.6KG363500 Pavir.6KG364000 Pavir.6KG364400 Pavir.6KG364500 Pavir.6KG365000 Pavir.6KG365300 Pavir.6KG365400 Pavir.6KG365900 Pavir.6KG366600 Pavir.6KG367100 Pavir.6KG368200 Pavir.6KG368400 Pavir.6KG368600 Pavir.6KG370600
Pavir.6KG370700 Pavir.6KG371000 Pavir.6KG371700 Pavir.6KG371800 Pavir.6KG372300 Pavir.6KG372600 Pavir.6KG372900 Pavir.6KG373300 Pavir.6KG374500 Pavir.6KG374700 Pavir.6KG374800 Pavir.6KG375200 Pavir.6KG375600 Pavir.6KG376200 Pavir.6KG376500 Pavir.6KG376700 Pavir.6KG377500 Pavir.6KG377700 Pavir.6KG378200 Pavir.6KG378400 Pavir.6KG378700 Pavir.6KG378800 Pavir.6KG379000 Pavir.6KG379400 Pavir.6KG379700
Pavir.6KG379800 Pavir.6KG379900 Pavir.6KG380000 Pavir.6KG380300 Pavir.6KG380400 Pavir.6KG380500 Pavir.6KG380700 Pavir.6KG381500 Pavir.6KG382300 Pavir.6KG382900 Pavir.6KG383000 Pavir.6KG383100 Pavir.6KG383200 Pavir.6KG384000 Pavir.6KG384100 Pavir.6KG384200 Pavir.6KG384700 Pavir.6KG385100 Pavir.6KG385400 Pavir.6KG386600 Pavir.6KG388000 Pavir.6KG388100 Pavir.6KG389900 Pavir.6KG390400 Pavir.6KG390600
Pavir.6KG391000 Pavir.6KG392000 Pavir.6KG392100 Pavir.6KG392300 Pavir.6KG392400 Pavir.6KG393500 Pavir.6KG394300 Pavir.6KG394400 Pavir.6KG394800 Pavir.6KG396400 Pavir.6KG397500 Pavir.6KG397800 Pavir.6KG398600 Pavir.6KG399800 Pavir.6KG400500 Pavir.6KG401000 Pavir.6KG401200 Pavir.6KG401700 Pavir.6KG401900 Pavir.6KG402400 Pavir.6KG402700 Pavir.6KG402900 Pavir.6KG403000 Pavir.6KG403400 Pavir.6KG404800

Regulon: Pavir.1NG506500 targets
